Organism: Neorickettsia findlayensis. Proteins placed by automatic annotation (unreviewed entries).

Sub-pathway: isopentenyl diphosphate from 1-deoxy-D-xylulose 5-phosphate
Step 1 of 6: 1-deoxy-D-xylulose-5-phosphate reductoisomerase (EC 1.1.1.267). Genes: dxr (GP480_01755, A0A6P1G9N9)
  2-C-methyl-D-erythritol 4-phosphate + NADP(+) = 1-deoxy-D-xylulose 5-phosphate + NADPH + H(+) [RHEA:13717]
Step 2 of 6: 2-C-methyl-D-erythritol 4-phosphate cytidylyltransferase (EC 2.7.7.60). Genes: ispD (GP480_00670, A0A6P1G9K2)
  2-C-methyl-D-erythritol 4-phosphate + CTP + H(+) = 4-CDP-2-C-methyl-D-erythritol + diphosphate [RHEA:13429]
Step 3 of 6: 4-(cytidine 5'-diphospho)-2-C-methyl-D-erythritol kinase (EC 2.7.1.148). Genes: ispE (GP480_02930, A0A6P1GAR4)
  4-CDP-2-C-methyl-D-erythritol + ATP = 4-CDP-2-C-methyl-D-erythritol 2-phosphate + ADP + H(+) [RHEA:18437]
Step 4 of 6: 2-C-methyl-D-erythritol 2,4-cyclodiphosphate synthase (EC 4.6.1.12). Genes: ispF (GP480_00510, A0A6P1G9B8)
  4-CDP-2-C-methyl-D-erythritol 2-phosphate = 2-C-methyl-D-erythritol 2,4-cyclic diphosphate + CMP [RHEA:23864]
Step 6 of 6: 4-hydroxy-3-methylbut-2-enyl diphosphate reductase (EC 1.17.7.4). Genes: ispH (GP480_01735, A0A6P1GAC7)
  dimethylallyl diphosphate + 2 oxidized [2Fe-2S]-[ferredoxin] + H2O = (2E)-4-hydroxy-3-methylbut-2-enyl diphosphate + 2 reduced [2Fe-2S]-[ferredoxin] + 2 H(+) [RHEA:24825]
  isopentenyl diphosphate + 2 oxidized [2Fe-2S]-[ferredoxin] + H2O = (2E)-4-hydroxy-3-methylbut-2-enyl diphosphate + 2 reduced [2Fe-2S]-[ferredoxin] + 2 H(+) [RHEA:24488]

Pathway: isopentenyl diphosphate biosynthesis via DXP pathway (isoprenoid biosynthesis) in Neorickettsia findlayensis.
